Protein homeostasis > ubiquitin-proteasome system > ubiquitin-fold protein conjugation > ubiquitin conjugation (ubiquitylation) > polyubiquitination
Oryza brachyantha, MapMan bin assignment (PLAZA 5.0)

Identifier: 19.2.2.1.5
Parent bin: Protein homeostasis > ubiquitin-proteasome system > ubiquitin-fold protein conjugation > ubiquitin conjugation (ubiquitylation)
Child terms with annotated genes: Protein homeostasis > ubiquitin-proteasome system > ubiquitin-fold protein conjugation > ubiquitin conjugation (ubiquitylation) > polyubiquitination > Ubc13-Uev1 conjugating E2 complex (7); Protein homeostasis > ubiquitin-proteasome system > ubiquitin-fold protein conjugation > ubiquitin conjugation (ubiquitylation) > polyubiquitination > ligating E3 protein (RGLG) (6)

Protein homeostasis > ubiquitin-proteasome system > ubiquitin-fold protein conjugation > ubiquitin conjugation (ubiquitylation) > polyubiquitination > Ubc13-Uev1 conjugating E2 complex (7):
LOC102717854, LOC102713253, LOC102705692, LOC102703059, OB04G37130, LOC102701772, OB01G45490

Protein homeostasis > ubiquitin-proteasome system > ubiquitin-fold protein conjugation > ubiquitin conjugation (ubiquitylation) > polyubiquitination > ligating E3 protein (RGLG) (6):
- LOC102701785 (E3 ubiquitin-protein ligase RGLG2)
- LOC102705365 (E3 ubiquitin-protein ligase RGLG4-like)
- LOC102716741 (E3 ubiquitin-protein ligase RGLG3-like)
- LOC102718183 (E3 ubiquitin-protein ligase RGLG2)
- OB09G26540
- OB12G17660
